Organism: Metarhizium rileyi. Proteins placed by automatic annotation (unreviewed entries).

Sub-pathway: L-glutamate from 2-oxoglutarate and L-glutamine (NAD(+) route)
Step 1 of 1: glutamate synthase (NADH) (EC 1.4.1.14). Genes: NOR_05477 (A0A167CNN5)
  2 L-glutamate + NAD(+) = L-glutamine + 2-oxoglutarate + NADH + H(+) [RHEA:13753]

Pathway: L-glutamate biosynthesis via GLT pathway (amino-acid biosynthesis) in Metarhizium rileyi.
